A KEGG organism pathway
Organism: Azotobacter vinelandii DJ (Prokaryotes > Bacteria > other Gammaproteobacteria > Azotobacter)
Genes are placed on KEGG's reference pathway by orthology. The organism may not use every step.

Reaction sequence 1
1) GTP => 2,5-Diamino-6-(5-phospho-D-ribosylamino)pyrimidin-4(3H)-one. GTP + 4 H2O <=> Formate + 2,5-Diamino-6-(5-phospho-D-ribosylamino)pyrimidin-4(3H)-one + 2 Orthophosphate (R00425, EC 3.5.4.25). Catalysed by GTP cyclohydrolase II: Avin_06800; 3,4-dihydroxy 2-butanone 4-phosphate synthase / GTP cyclohydrolase II: ribB (Avin_06740), ribAB (Avin_43690).
2) 2,5-Diamino-6-(5-phospho-D-ribosylamino)pyrimidin-4(3H)-one => 5-Amino-6-(5'-phosphoribosylamino)uracil. 2,5-Diamino-6-(5-phospho-D-ribosylamino)pyrimidin-4(3H)-one + H2O <=> 5-Amino-6-(5'-phosphoribosylamino)uracil + Ammonia (R03459, EC 3.5.4.26). Catalysed by diaminohydroxyphosphoribosylaminopyrimidine deaminase / 5-amino-6-(5-phosphoribosylamino)uracil reductase: ribD (Avin_06710).
3) 5-Amino-6-(5'-phosphoribosylamino)uracil => 5-Amino-6-(5'-phospho-D-ribitylamino)uracil. 5-Amino-6-(5'-phospho-D-ribitylamino)uracil + NADP+ <=> 5-Amino-6-(5'-phosphoribosylamino)uracil + NADPH + H+ (R03458, EC 1.1.1.193). Catalysed by diaminohydroxyphosphoribosylaminopyrimidine deaminase / 5-amino-6-(5-phosphoribosylamino)uracil reductase: ribD.
4) 5-Amino-6-(5'-phospho-D-ribitylamino)uracil => 5-Amino-6-(1-D-ribitylamino)uracil. 5-Amino-6-(5'-phospho-D-ribitylamino)uracil + H2O <=> 5-Amino-6-(1-D-ribitylamino)uracil + Orthophosphate (R07280, EC 3.1.3.104). Catalysed by FMN hydrolase / 5-amino-6-(5-phospho-D-ribitylamino)uracil phosphatase: Avin_47740.
5) New starting compound: D-Ribulose 5-phosphate => L-3,4-Dihydroxybutan-2-one 4-phosphate. D-Ribulose 5-phosphate <=> L-3,4-Dihydroxybutan-2-one 4-phosphate + Formate (R07281, EC 4.1.99.12). Catalysed by 3,4-dihydroxy 2-butanone 4-phosphate synthase / GTP cyclohydrolase II: ribB, ribAB.
6) 5-Amino-6-(1-D-ribitylamino)uracil + L-3,4-Dihydroxybutan-2-one 4-phosphate => 6,7-Dimethyl-8-(D-ribityl)lumazine. 5-Amino-6-(1-D-ribitylamino)uracil + L-3,4-Dihydroxybutan-2-one 4-phosphate <=> 6,7-Dimethyl-8-(D-ribityl)lumazine + 2 H2O + Orthophosphate (R04457, EC 2.5.1.78). Catalysed by 6,7-dimethyl-8-ribityllumazine synthase: ribH (Avin_06750).
7) 6,7-Dimethyl-8-(D-ribityl)lumazine => Riboflavin. 2 6,7-Dimethyl-8-(D-ribityl)lumazine <=> Riboflavin + 5-Amino-6-(1-D-ribitylamino)uracil (R00066, EC 2.5.1.9). Catalysed by riboflavin synthase: ribE (Avin_06730).
8) Riboflavin => FMN. ATP + Riboflavin <=> ADP + FMN (R00549, EC 2.7.1.26). Catalysed by riboflavin kinase / FMN adenylyltransferase: ribF (Avin_11770).
9) FMN => FAD. ATP + FMN <=> Diphosphate + FAD (R00161, EC 2.7.7.2). Catalysed by riboflavin kinase / FMN adenylyltransferase: ribF.

Further reactions
  FMN => Riboflavin. FMN + H2O <=> Riboflavin + Orthophosphate (R00548, EC 3.1.3.102, 3.1.3.2). Catalysed by acid phosphatase (class A): Avin_00690; FMN hydrolase / 5-amino-6-(5-phospho-D-ribitylamino)uracil phosphatase: Avin_47740.
  FMN => Reduced FMN. Reduced FMN + NAD+ <=> FMN + NADH + H+ (R05705, EC 1.5.1.36). Catalysed by 4-hydroxyphenylacetate 3-hydroxylase, reductase component: Avin_32170.
  Reduced FMN => Dimethylbenzimidazole. Reduced FMN + Oxygen <=> Dimethylbenzimidazole + D-Erythrose 4-phosphate + H2O (R09083, EC 1.13.11.79). Catalysed by 5,6-dimethylbenzimidazole synthase: Avin_33110.
  Dimethylallyl phosphate + Reduced FMN => Prenylated FMNH2. Dimethylallyl phosphate + Reduced FMN <=> Prenylated FMNH2 + Orthophosphate (R11225, EC 2.5.1.129). Catalysed by flavin prenyltransferase: ubiX (Avin_08040).
  FMN => Reduced FMN. Reduced FMN + NADP+ <=> FMN + NADPH + H+ (R05706, EC 1.5.1.38). Catalysed by FMN reductase: ssuE (Avin_30520).
  Riboflavin => Reduced riboflavin. Reduced riboflavin + NAD+ <=> Riboflavin + NADH + H+ (R09750, EC 1.5.1.36). Catalysed by 4-hydroxyphenylacetate 3-hydroxylase, reductase component: Avin_32170.
  FAD => FADH2. FADH2 + NAD+ <=> FAD + NADH + H+ (R09748, EC 1.5.1.36). Catalysed by 4-hydroxyphenylacetate 3-hydroxylase, reductase component: Avin_32170.
  Dimethylallyl diphosphate => Dimethylallyl phosphate. Dimethylallyl diphosphate + H2O <=> Dimethylallyl phosphate + Orthophosphate (R12896, EC 3.6.1.-). Catalysed by ADP-ribose diphosphatase: Avin_44580.

The pathway described above: Riboflavin metabolism - Azotobacter vinelandii DJ
KEGG pathway avn00740
Class: Metabolism > Metabolism of cofactors and vitamins

Modules complete in this genome
  Riboflavin biosynthesis, plants and bacteria, GTP => riboflavin/FMN/FAD (M00125)
